Organism: Candidatus Nitrososphaera gargensis Ga9.2. Proteins placed by automatic annotation (unreviewed entries).

Sub-pathway: FMN from riboflavin (CTP route)
Step 1 of 1: CTP-dependent riboflavin kinase (EC 2.7.1.161). Genes: rfk (Ngar_c19280, K0IGD2)
  riboflavin + CTP = CDP + FMN + H(+) [RHEA:25021]

Pathway: FMN biosynthesis (cofactor biosynthesis) in Candidatus Nitrososphaera gargensis Ga9.2.
